16S rRNA modification in Methanosalsum zhilinae DSM 4017

Genome GCF_000217995.1 (Euryarchaeota); 6 of 16 orthologous groups present.

- RsmA, 16S rRNA A1518 and A1519 N6-dimethyltransferase RsmA/KsgA/DIM1 (COG0030; EC 2.1.1.182): MZHIL_RS06430 (WP_013898560.1, 271 aa)
- IMP4, rRNA maturation protein Rpf1 (COG2136): MZHIL_RS05915 (WP_013898458.1, 159 aa)
- Nop10, rRNA maturation protein Nop10 (COG2260): MZHIL_RS10265 (WP_013897725.1, 56 aa)
- Tsr3, rRNA processing protein Tsr3, pseudoU aminocarboxypropyltransferase (COG2042; EC 2.5.1.-): MZHIL_RS03585 (WP_013898009.1, 173 aa)
- GAR1, rRNA processing protein Gar1 (COG3277): MZHIL_RS05880 (WP_013898451.1, 86 aa)
- RlmE, 16S rRNA U1369 methylase RlmE/FtsJ (COG0293): MZHIL_RS02520 (WP_013897803.1, 265 aa)
Not found in this genome: RsmB (COG0144), RsmC (COG2813), RsmD (COG0742), RsmE (COG1385), RsmG (COG0357), RmsH (COG0275), RsmI (COG0313), RimM (COG0806), RsuA (COG1187), YbeY (COG0319)
